Organism: Shewanella maritima. Proteins placed by automatic annotation (unreviewed entries).

Member: anhydro-N-acetylmuramic acid kinase (EC 2.7.1.170). Genes: anmK (EXU30_15260, A0A411PK69)
  1,6-anhydro-N-acetyl-beta-muramate + ATP + H2O = N-acetyl-D-muramate 6-phosphate + ADP + H(+) [RHEA:24952]
Member: UDP-N-acetylmuramate L-alanyl-gamma-D-glutamyl-meso-2,6-diaminoheptanedioate ligase (EC 6.3.2.45). Genes: mpl (EXU30_13470, A0A411PJ16)
  UDP-N-acetyl-alpha-D-muramate + L-alanyl-gamma-D-glutamyl-meso-2,6-diaminopimelate + ATP = UDP-N-acetyl-alpha-D-muramoyl-L-alanyl-gamma-D-glutamyl-meso-2,6-diaminopimelate + ADP + phosphate + H(+) [RHEA:29563]
Other members. Genes: nagZ (EXU30_18155, A0A411PLE0)

Pathway: peptidoglycan recycling (cell wall biogenesis) in Shewanella maritima.
